Leishmaniasis - Trypanosoma cruzi
KEGG pathway tcr05140
Organism: Trypanosoma cruzi (Eukaryotes > Protists > Euglenozoa > Kinetoplasts)
The steps and any description are KEGG's general ones. This genome's genes are matched to them by orthology.
Class: Human Diseases > Infectious disease: parasitic

Interactions and regulation (reference wiring, genes placed by orthology):
* Key: -> activation, -| inhibition, => induced expression, =| repressed expression, --- binding, -+- dissociation, ..> indirect effect, -/- lost interaction, ... state change.
* N-Acylsphingosine -| 506943.10 [ERK] group (506943.10 [ERK], 509065.20 [ERK], 510123.20 [ERK], 511299.70 [ERK], 511491.80 [ERK], 511837.70 [ERK]) (indirect effect)

Genes:
* 410797.10: surface protease GP63 [K01404; EC 3.4.24.36]
* 505615.10: surface protease GP63 [K01404; EC 3.4.24.36]
* 505989.70: surface protease GP63 [K01404; EC 3.4.24.36]
* 506145.80: surface protease GP63 [K01404; EC 3.4.24.36]
* 506257.50: surface protease GP63 [K01404; EC 3.4.24.36]
* 506321.240: surface protease GP63 [K01404; EC 3.4.24.36]
* 506401.380: surface protease GP63 [K01404; EC 3.4.24.36]
* 506435.370: surface protease GP63 [K01404; EC 3.4.24.36]
* 506867.40: surface protease GP63 [K01404; EC 3.4.24.36]
* 507917.10: surface protease GP63 [K01404; EC 3.4.24.36]
* 507919.10: surface protease GP63 [K01404; EC 3.4.24.36]
* 507993.350: surface protease GP63 [K01404; EC 3.4.24.36]
* 508241.50: surface protease GP63 [K01404; EC 3.4.24.36]
* 508545.40: surface protease GP63 [K01404; EC 3.4.24.36]
* 508609.10: surface protease GP63 [K01404; EC 3.4.24.36]
* 508611.30: surface protease GP63 [K01404; EC 3.4.24.36]
* 508693.100: surface protease GP63 [K01404; EC 3.4.24.36]
* 508699.100: surface protease GP63 [K01404; EC 3.4.24.36]
* 508999.170: surface protease GP63 [K01404; EC 3.4.24.36]
* 509011.80: surface protease GP63 [K01404; EC 3.4.24.36]
* 509205.100: surface protease GP63 [K01404; EC 3.4.24.36]
* 510263.30: surface protease GP63 [K01404; EC 3.4.24.36]
* 510565.150: surface protease GP63 [K01404; EC 3.4.24.36]
* 510657.200: surface protease GP63 [K01404; EC 3.4.24.36]
* 510747.40: surface protease GP63 [K01404; EC 3.4.24.36]
* 510761.80: surface protease GP63 [K01404; EC 3.4.24.36]
* 510873.20: surface protease GP63 [K01404; EC 3.4.24.36]
* 510899.10: surface protease GP63 [K01404; EC 3.4.24.36]
* 511035.10: surface protease GP63 [K01404; EC 3.4.24.36]
* 511151.54: surface protease GP63 [K01404; EC 3.4.24.36]
* 511203.20: surface protease GP63 [K01404; EC 3.4.24.36]
* 511257.60: surface protease GP63 [K01404; EC 3.4.24.36]
* 511277.610: surface protease GP63 [K01404; EC 3.4.24.36]
* 511281.50: surface protease GP63 [K01404; EC 3.4.24.36]
* 511723.10: surface protease GP63 [K01404; EC 3.4.24.36]
* 510119.20: elongation factor 1-alpha (EF-1-alpha) [K03231]
* 510119.9: elongation factor 1-alpha (EF-1-alpha) [K03231]
* 511367.360: elongation factor 1-alpha (EF-1-alpha) [K03231]
* 511367.370: elongation factor 1-alpha (EF-1-alpha) [K03231]
* 511369.10: elongation factor 1-alpha (EF-1-alpha) [K03231]
* 511369.20: elongation factor 1-alpha (EF-1-alpha) [K03231]
* 511369.30: elongation factor 1-alpha (EF-1-alpha) [K03231]
* 511369.5: elongation factor 1-alpha (EF-1-alpha) [K03231]
* 506943.10: mitogen-activated protein kinase 5 [K04371; EC 2.7.11.24]
* 509065.20: mitogen-activated protein kinase 5 [K04371; EC 2.7.11.24]
* 510123.20: mitogen activated protein kinase [K04371; EC 2.7.11.24]
* 511299.70: mitogen-activated protein kinase [K04371; EC 2.7.11.24]
* 511491.80: mitogen-activated protein kinase [K04371; EC 2.7.11.24]
* 511837.70: mitogen activated protein kinase [K04371; EC 2.7.11.24]
